Virion - Herpesvirus - Bemisia tabaci (sweet potato whitefly)
KEGG pathway btab03266
Organism: Bemisia tabaci (sweet potato whitefly) (Eukaryotes > Animals > Insects > other Insecta)
Genes are placed on KEGG's reference pathway by orthology. The organism may not use every step.
Class: Genetic Information Processing > Information processing in viruses

[Genes]
- Ide (109037866): LOW QUALITY PROTEIN: insulin-degrading enzyme [K01408; EC 3.4.24.56]
